Organism: Haemonchus placei. Proteins placed by automatic annotation (unreviewed entries).

Other members. Genes: HPLM_LOCUS1519 (A0A0N4VW49), HPLM_LOCUS1962 (A0A0N4VXE3), HPLM_LOCUS12613 (A0A158QPG6), HPLM_LOCUS2962 (A0A3P7U5U8)

Pathway: protein neddylation (protein modification) in Haemonchus placei.
